Sphingolipid metabolism in Pestalotiopsis fici W106-1

Class: Lipid metabolism. Proteins placed by automatic annotation (unreviewed entries).

Member: sphingolipid 4-desaturase (EC 1.14.19.17). Genes: PFICI_06719 (W3X8J8)
  an N-acylsphinganine + 2 Fe(II)-[cytochrome b5] + O2 + 2 H(+) = an N-acylsphing-4-enine + 2 Fe(III)-[cytochrome b5] + 2 H2O [RHEA:46544]
Other members. Genes: PFICI_07686 (W3X429), PFICI_06520 (W3X5V7), PFICI_03505 (W3XHH1)
